Organism: Zoysia pacifica
Source: PlantRegMap (part 2 of 2)

Genes with the motif in their promoter, continued:
Zpz_sc01136.1.g00030.1.am.mk, Zpz_sc01140.1.g00010.1.am.mk, Zpz_sc01142.1.g00120.1.sm.mkhc, Zpz_sc01143.1.g00190.1.am.mk, Zpz_sc01145.1.g00110.1.am.mk, Zpz_sc01146.1.g00140.1.am.mk, Zpz_sc01157.1.g00040.1.am.mk, Zpz_sc01161.1.g00170.1.am.mk, Zpz_sc01161.1.g00180.1.am.mk, Zpz_sc01161.1.g00200.1.sm.mkhc, Zpz_sc01163.1.g00130.1.am.mkhc, Zpz_sc01163.1.g00160.1.sm.mkhc, Zpz_sc01165.1.g00240.1.sm.mk, Zpz_sc01168.1.g00120.1.am.mk, Zpz_sc01168.1.g00190.1.sm.mk, Zpz_sc01172.1.g00120.1.am.mkhc, Zpz_sc01173.1.g00030.1.am.mk, Zpz_sc01176.1.g00200.1.am.mk, Zpz_sc01177.1.g00070.1.am.mk, Zpz_sc01184.1.g00010.1.sm.mk, Zpz_sc01184.1.g00030.1.am.mk, Zpz_sc01185.1.g00150.1.am.mk, Zpz_sc01186.1.g00010.1.am.mk, Zpz_sc01190.1.g00270.1.am.mk, Zpz_sc01191.1.g00050.1.am.mk,
Zpz_sc01191.1.g00060.1.am.mk, Zpz_sc01201.1.g00110.1.am.mk, Zpz_sc01203.1.g00130.1.sm.mk, Zpz_sc01203.1.g00150.1.am.mkhc, Zpz_sc01204.1.g00120.1.am.mk, Zpz_sc01205.1.g00180.1.am.mkhc, Zpz_sc01205.1.g00250.1.am.mk, Zpz_sc01210.1.g00120.1.sm.mk, Zpz_sc01211.1.g00020.1.am.mk, Zpz_sc01213.1.g00060.1.am.mk, Zpz_sc01215.1.g00050.1.sm.mk, Zpz_sc01218.1.g00240.1.am.mk, Zpz_sc01220.1.g00080.1.am.mk, Zpz_sc01220.1.g00220.1.sm.mkhc, Zpz_sc01222.1.g00140.1.am.mkhc, Zpz_sc01224.1.g00080.1.am.mk, Zpz_sc01228.1.g00150.1.am.mk, Zpz_sc01231.1.g00030.1.sm.mkhc, Zpz_sc01231.1.g00060.1.sm.mk, Zpz_sc01236.1.g00140.1.sm.mkhc, Zpz_sc01236.1.g00170.1.am.mkhc, Zpz_sc01237.1.g00140.1.am.mk, Zpz_sc01237.1.g00150.1.am.mk, Zpz_sc01242.1.g00040.1.am.mk, Zpz_sc01243.1.g00080.1.am.mk,
Zpz_sc01244.1.g00010.1.sm.mkhc, Zpz_sc01245.1.g00200.1.sm.mk, Zpz_sc01248.1.g00140.1.sm.mk, Zpz_sc01251.1.g00090.1.am.mk, Zpz_sc01253.1.g00060.1.sm.mk, Zpz_sc01256.1.g00140.1.sm.mkhc, Zpz_sc01257.1.g00010.1.am.mk, Zpz_sc01257.1.g00100.1.am.mkhc, Zpz_sc01261.1.g00030.1.am.mk, Zpz_sc01264.1.g00150.1.sm.mk, Zpz_sc01271.1.g00020.1.sm.mk, Zpz_sc01273.1.g00070.1.am.mk, Zpz_sc01273.1.g00090.1.am.mk, Zpz_sc01276.1.g00050.1.sm.mk, Zpz_sc01277.1.g00070.1.am.mkhc, Zpz_sc01277.1.g00170.1.am.mkhc, Zpz_sc01278.1.g00170.1.sm.mk, Zpz_sc01279.1.g00030.1.sm.mk, Zpz_sc01280.1.g00130.1.sm.mk, Zpz_sc01282.1.g00090.1.sm.mk, Zpz_sc01283.1.g00120.1.am.mkhc, Zpz_sc01286.1.g00050.1.am.mk, Zpz_sc01287.1.g00150.1.am.mk, Zpz_sc01289.1.g00190.1.sm.mk, Zpz_sc01291.1.g00120.1.sm.mkhc,
Zpz_sc01293.1.g00040.1.am.mk, Zpz_sc01297.1.g00160.1.am.mk, Zpz_sc01298.1.g00080.1.am.mk, Zpz_sc01298.1.g00090.1.am.mk, Zpz_sc01299.1.g00020.1.am.mkhc, Zpz_sc01300.1.g00030.1.sm.mkhc, Zpz_sc01303.1.g00010.1.am.mk, Zpz_sc01307.1.g00080.1.am.mk, Zpz_sc01310.1.g00090.1.am.mk, Zpz_sc01311.1.g00010.1.am.mk, Zpz_sc01314.1.g00130.1.sm.mk, Zpz_sc01314.1.g00140.1.am.mk, Zpz_sc01320.1.g00020.1.am.mk, Zpz_sc01321.1.g00020.1.am.mk, Zpz_sc01327.1.g00060.1.sm.mk, Zpz_sc01328.1.g00080.1.am.mkhc, Zpz_sc01328.1.g00110.1.am.mk, Zpz_sc01332.1.g00100.1.am.mk, Zpz_sc01333.1.g00060.1.am.mkhc, Zpz_sc01335.1.g00160.1.am.mk, Zpz_sc01337.1.g00170.1.am.mk, Zpz_sc01339.1.g00020.1.am.mk, Zpz_sc01339.1.g00030.1.sm.mkhc, Zpz_sc01339.1.g00200.1.am.mk, Zpz_sc01340.1.g00040.1.am.mk,
Zpz_sc01341.1.g00080.1.sm.mkhc, Zpz_sc01342.1.g00070.1.sm.mk, Zpz_sc01343.1.g00060.1.sm.mkhc, Zpz_sc01350.1.g00090.1.am.mk, Zpz_sc01354.1.g00160.1.sm.mkhc, Zpz_sc01358.1.g00070.1.am.mk, Zpz_sc01360.1.g00120.1.am.mk, Zpz_sc01360.1.g00130.1.am.mk, Zpz_sc01370.1.g00150.1.am.mk, Zpz_sc01373.1.g00140.1.sm.mk, Zpz_sc01374.1.g00050.1.sm.mk, Zpz_sc01374.1.g00060.1.sm.mk, Zpz_sc01379.1.g00050.1.am.mk, Zpz_sc01381.1.g00200.1.sm.mkhc, Zpz_sc01382.1.g00050.1.sm.mk, Zpz_sc01382.1.g00110.1.sm.mk, Zpz_sc01385.1.g00010.1.sm.mkhc, Zpz_sc01385.1.g00150.1.sm.mkhc, Zpz_sc01387.1.g00010.1.am.mk, Zpz_sc01390.1.g00020.1.sm.mkhc, Zpz_sc01390.1.g00040.1.sm.mk, Zpz_sc01393.1.g00070.1.sm.mk, Zpz_sc01397.1.g00020.1.am.mk, Zpz_sc01401.1.g00090.1.am.mkhc, Zpz_sc01402.1.g00130.1.am.mk,
Zpz_sc01406.1.g00100.1.am.mk, Zpz_sc01421.1.g00050.1.am.mk, Zpz_sc01421.1.g00070.1.am.mk, Zpz_sc01423.1.g00080.1.sm.mk, Zpz_sc01424.1.g00030.1.am.mk, Zpz_sc01425.1.g00050.1.sm.mkhc, Zpz_sc01425.1.g00060.1.am.mkhc, Zpz_sc01427.1.g00050.1.am.mk, Zpz_sc01442.1.g00070.1.sm.mkhc, Zpz_sc01445.1.g00080.1.am.mk, Zpz_sc01445.1.g00190.1.am.mk, Zpz_sc01451.1.g00060.1.am.mkhc, Zpz_sc01453.1.g00050.1.am.mk, Zpz_sc01454.1.g00100.1.am.mkhc, Zpz_sc01457.1.g00030.1.sm.mkhc, Zpz_sc01460.1.g00110.1.am.mk, Zpz_sc01466.1.g00050.1.sm.mk, Zpz_sc01466.1.g00130.1.am.mk, Zpz_sc01467.1.g00140.1.am.mk, Zpz_sc01477.1.g00030.1.am.mk, Zpz_sc01478.1.g00010.1.sm.mkhc, Zpz_sc01478.1.g00150.1.sm.mk, Zpz_sc01480.1.g00070.1.am.mk, Zpz_sc01485.1.g00170.1.am.mk, Zpz_sc01491.1.g00050.1.am.mk,
Zpz_sc01492.1.g00080.1.am.mk, Zpz_sc01498.1.g00110.1.sm.mk, Zpz_sc01507.1.g00110.1.am.mk, Zpz_sc01510.1.g00010.1.am.mk, Zpz_sc01523.1.g00080.1.am.mk, Zpz_sc01524.1.g00100.1.am.mk, Zpz_sc01528.1.g00170.1.am.mkhc, Zpz_sc01531.1.g00040.1.am.mkhc, Zpz_sc01536.1.g00210.1.sm.mkhc, Zpz_sc01543.1.g00060.1.am.mkhc, Zpz_sc01548.1.g00020.1.am.mk, Zpz_sc01549.1.g00030.1.am.mk, Zpz_sc01554.1.g00070.1.am.mkhc, Zpz_sc01557.1.g00050.1.sm.mk, Zpz_sc01562.1.g00140.1.am.mk, Zpz_sc01564.1.g00030.1.am.mk, Zpz_sc01564.1.g00040.1.am.mk, Zpz_sc01565.1.g00080.1.sm.mkhc, Zpz_sc01571.1.g00040.1.am.mk, Zpz_sc01573.1.g00020.1.am.mk, Zpz_sc01577.1.g00120.1.am.mk, Zpz_sc01578.1.g00100.1.sm.mkhc, Zpz_sc01580.1.g00030.1.am.mk, Zpz_sc01583.1.g00010.1.am.mk, Zpz_sc01587.1.g00010.1.am.mkhc,
Zpz_sc01590.1.g00010.1.am.mk, Zpz_sc01590.1.g00050.1.am.mk, Zpz_sc01591.1.g00190.1.am.mk, Zpz_sc01592.1.g00040.1.am.mk, Zpz_sc01595.1.g00040.1.am.mk, Zpz_sc01599.1.g00050.1.am.mk, Zpz_sc01600.1.g00060.1.sm.mk, Zpz_sc01606.1.g00010.1.sm.mkhc, Zpz_sc01606.1.g00130.1.am.mk, Zpz_sc01607.1.g00050.1.sm.mkhc, Zpz_sc01607.1.g00060.1.am.mk, Zpz_sc01608.1.g00090.1.es.mkhc, Zpz_sc01610.1.g00240.1.am.mkhc, Zpz_sc01615.1.g00070.1.am.mk, Zpz_sc01618.1.g00160.1.sm.mk, Zpz_sc01619.1.g00110.1.sm.mkhc, Zpz_sc01624.1.g00080.1.sm.mkhc, Zpz_sc01628.1.g00060.1.am.mk, Zpz_sc01629.1.g00040.1.am.mk, Zpz_sc01629.1.g00050.1.sm.mk, Zpz_sc01634.1.g00070.1.sm.mk, Zpz_sc01637.1.g00150.1.am.mk, Zpz_sc01638.1.g00090.1.am.mk, Zpz_sc01640.1.g00050.1.am.mk, Zpz_sc01641.1.g00060.1.sm.mkhc,
Zpz_sc01643.1.g00060.1.am.mk, Zpz_sc01643.1.g00070.1.sm.mk, Zpz_sc01644.1.g00030.1.sm.mkhc, Zpz_sc01652.1.g00150.1.am.mkhc, Zpz_sc01655.1.g00020.1.sm.mk, Zpz_sc01657.1.g00170.1.sm.mkhc, Zpz_sc01667.1.g00070.1.sm.mkhc, Zpz_sc01667.1.g00120.1.am.mk, Zpz_sc01668.1.g00180.1.am.mk, Zpz_sc01670.1.g00010.1.am.mk, Zpz_sc01678.1.g00010.1.am.mk, Zpz_sc01681.1.g00110.1.sm.mkhc, Zpz_sc01682.1.g00120.1.am.mk, Zpz_sc01685.1.g00020.1.sm.mk, Zpz_sc01686.1.g00120.1.sm.mk, Zpz_sc01687.1.g00100.1.sm.mkhc, Zpz_sc01687.1.g00120.1.sm.mk, Zpz_sc01688.1.g00010.1.sm.mk, Zpz_sc01696.1.g00170.1.sm.mk, Zpz_sc01698.1.g00090.1.sm.mk, Zpz_sc01702.1.g00050.1.am.mk, Zpz_sc01702.1.g00080.1.am.mk, Zpz_sc01703.1.g00150.1.am.mk, Zpz_sc01707.1.g00030.1.sm.mk, Zpz_sc01708.1.g00120.1.am.mk,
Zpz_sc01715.1.g00040.1.am.mk, Zpz_sc01719.1.g00080.1.sm.mkhc, Zpz_sc01719.1.g00090.1.sm.mkhc, Zpz_sc01719.1.g00120.1.sm.mk, Zpz_sc01720.1.g00070.1.sm.mkhc, Zpz_sc01722.1.g00050.1.am.mkhc, Zpz_sc01722.1.g00060.1.sm.mk, Zpz_sc01725.1.g00150.1.am.mk, Zpz_sc01730.1.g00060.1.am.mk, Zpz_sc01730.1.g00070.1.am.mk, Zpz_sc01731.1.g00060.1.sm.mkhc, Zpz_sc01731.1.g00110.1.am.mk, Zpz_sc01738.1.g00010.1.am.mk, Zpz_sc01740.1.g00010.1.am.mk, Zpz_sc01747.1.g00060.1.sm.mk, Zpz_sc01753.1.g00050.1.sm.mkhc, Zpz_sc01759.1.g00040.1.sm.mk, Zpz_sc01764.1.g00050.1.sm.mkhc, Zpz_sc01770.1.g00050.1.sm.mk, Zpz_sc01779.1.g00150.1.sm.mkhc, Zpz_sc01779.1.g00180.1.am.mk, Zpz_sc01783.1.g00030.1.am.mk, Zpz_sc01784.1.g00150.1.am.mk, Zpz_sc01789.1.g00120.1.sm.mk, Zpz_sc01791.1.g00030.1.sm.mkhc,
Zpz_sc01794.1.g00060.1.sm.mkhc, Zpz_sc01795.1.g00010.1.am.mk, Zpz_sc01795.1.g00090.1.am.mk, Zpz_sc01799.1.g00080.1.am.mk, Zpz_sc01804.1.g00040.1.sm.mkhc, Zpz_sc01806.1.g00040.1.am.mk, Zpz_sc01809.1.g00040.1.sm.mk, Zpz_sc01815.1.g00050.1.sm.mk, Zpz_sc01818.1.g00050.1.am.mk, Zpz_sc01828.1.g00060.1.sm.mkhc, Zpz_sc01838.1.g00070.1.am.mk, Zpz_sc01839.1.g00010.1.am.mk, Zpz_sc01846.1.g00180.1.sm.mkhc, Zpz_sc01850.1.g00050.1.sm.mk, Zpz_sc01852.1.g00080.1.sm.mkhc, Zpz_sc01854.1.g00050.1.sm.mk, Zpz_sc01855.1.g00030.1.sm.mk, Zpz_sc01857.1.g00150.1.am.mk, Zpz_sc01866.1.g00050.1.am.mk, Zpz_sc01877.1.g00080.1.am.mk, Zpz_sc01881.1.g00040.1.am.mk, Zpz_sc01885.1.g00030.1.sm.mkhc, Zpz_sc01886.1.g00050.1.am.mk, Zpz_sc01886.1.g00060.1.sm.mkhc, Zpz_sc01891.1.g00090.1.am.mk,
Zpz_sc01891.1.g00120.1.am.mk, Zpz_sc01893.1.g00010.1.am.mk, Zpz_sc01894.1.g00070.1.am.mk, Zpz_sc01899.1.g00020.1.am.mk, Zpz_sc01899.1.g00040.1.sm.mkhc, Zpz_sc01905.1.g00030.1.am.mk, Zpz_sc01906.1.g00040.1.am.mk, Zpz_sc01908.1.g00040.1.am.mk, Zpz_sc01912.1.g00110.1.am.mk, Zpz_sc01914.1.g00130.1.sm.mkhc, Zpz_sc01918.1.g00030.1.sm.mkhc, Zpz_sc01918.1.g00060.1.am.mk, Zpz_sc01919.1.g00050.1.sm.mkhc, Zpz_sc01920.1.g00070.1.sm.mk, Zpz_sc01928.1.g00020.1.sm.mkhc, Zpz_sc01928.1.g00150.1.am.mk, Zpz_sc01930.1.g00080.1.am.mk, Zpz_sc01935.1.g00090.1.am.mk, Zpz_sc01942.1.g00100.1.am.mkhc, Zpz_sc01942.1.g00110.1.am.mk, Zpz_sc01942.1.g00120.1.am.mk, Zpz_sc01942.1.g00140.1.sm.mkhc, Zpz_sc01945.1.g00020.1.sm.mkhc, Zpz_sc01946.1.g00050.1.sm.mk, Zpz_sc01946.1.g00090.1.sm.mkhc,
Zpz_sc01947.1.g00080.1.sm.mkhc, Zpz_sc01948.1.g00090.1.am.mk, Zpz_sc01950.1.g00030.1.am.mk, Zpz_sc01953.1.g00070.1.am.mk, Zpz_sc01955.1.g00110.1.sm.mk, Zpz_sc01963.1.g00130.1.sm.mk, Zpz_sc01971.1.g00020.1.am.mk, Zpz_sc01974.1.g00070.1.am.mk, Zpz_sc01974.1.g00080.1.sm.mkhc, Zpz_sc01979.1.g00150.1.am.mk, Zpz_sc01982.1.g00010.1.am.mk, Zpz_sc01982.1.g00080.1.sm.mk, Zpz_sc01986.1.g00140.1.am.mk, Zpz_sc01987.1.g00080.1.sm.mk, Zpz_sc01990.1.g00070.1.am.mkhc, Zpz_sc01995.1.g00010.1.am.mk, Zpz_sc01995.1.g00020.1.am.mk, Zpz_sc01999.1.g00080.1.sm.mk, Zpz_sc01999.1.g00090.1.am.mkhc, Zpz_sc02001.1.g00040.1.am.mkhc, Zpz_sc02001.1.g00050.1.am.mk, Zpz_sc02011.1.g00060.1.am.mk, Zpz_sc02020.1.g00030.1.am.mk, Zpz_sc02026.1.g00050.1.sm.mkhc, Zpz_sc02028.1.g00010.1.am.mk,
Zpz_sc02032.1.g00030.1.am.mk, Zpz_sc02040.1.g00070.1.sm.mkhc, Zpz_sc02046.1.g00040.1.am.mk, Zpz_sc02056.1.g00080.1.sm.mkhc, Zpz_sc02058.1.g00050.1.sm.mk, Zpz_sc02059.1.g00070.1.sm.mkhc, Zpz_sc02059.1.g00080.1.am.mk, Zpz_sc02060.1.g00130.1.am.mk, Zpz_sc02067.1.g00100.1.am.mk, Zpz_sc02069.1.g00120.1.am.mk, Zpz_sc02080.1.g00070.1.am.mk, Zpz_sc02084.1.g00120.1.am.mk, Zpz_sc02089.1.g00040.1.am.mk, Zpz_sc02091.1.g00090.1.am.mk, Zpz_sc02093.1.g00090.1.sm.mk, Zpz_sc02095.1.g00040.1.am.mk, Zpz_sc02106.1.g00040.1.am.mk, Zpz_sc02106.1.g00050.1.am.mk, Zpz_sc02111.1.g00090.1.sm.mkhc, Zpz_sc02116.1.g00030.1.sm.mk, Zpz_sc02118.1.g00080.1.sm.mk, Zpz_sc02125.1.g00130.1.am.mk, Zpz_sc02128.1.g00020.1.sm.mkhc, Zpz_sc02130.1.g00120.1.sm.mk, Zpz_sc02132.1.g00100.1.sm.mkhc,
Zpz_sc02134.1.g00010.1.am.mk, Zpz_sc02138.1.g00040.1.sm.mkhc, Zpz_sc02138.1.g00050.1.am.mk, Zpz_sc02138.1.g00070.1.sm.mk, Zpz_sc02140.1.g00040.1.sm.mk, Zpz_sc02155.1.g00050.1.sm.mk, Zpz_sc02155.1.g00060.1.sm.mk, Zpz_sc02156.1.g00120.1.sm.mkhc, Zpz_sc02158.1.g00030.1.sm.mk, Zpz_sc02160.1.g00080.1.am.mkhc, Zpz_sc02161.1.g00060.1.am.mk, Zpz_sc02164.1.g00010.1.am.mk, Zpz_sc02167.1.g00010.1.am.mk, Zpz_sc02167.1.g00070.1.am.mk, Zpz_sc02176.1.g00080.1.am.mk, Zpz_sc02182.1.g00080.1.am.mkhc, Zpz_sc02183.1.g00030.1.am.mk, Zpz_sc02190.1.g00010.1.sm.mkhc, Zpz_sc02194.1.g00010.1.am.mk, Zpz_sc02196.1.g00030.1.am.mk, Zpz_sc02196.1.g00040.1.am.mk, Zpz_sc02200.1.g00020.1.sm.mkhc, Zpz_sc02204.1.g00020.1.sm.mkhc, Zpz_sc02204.1.g00030.1.sm.mkhc, Zpz_sc02207.1.g00010.1.sm.mk,
Zpz_sc02213.1.g00020.1.sm.mkhc, Zpz_sc02213.1.g00090.1.am.mkhc, Zpz_sc02215.1.g00020.1.sm.mkhc, Zpz_sc02227.1.g00060.1.sm.mk, Zpz_sc02227.1.g00140.1.sm.mkhc, Zpz_sc02232.1.g00060.1.am.mk, Zpz_sc02232.1.g00110.1.sm.mk, Zpz_sc02237.1.g00010.1.sm.mk, Zpz_sc02241.1.g00040.1.sm.mk, Zpz_sc02244.1.g00030.1.am.mk, Zpz_sc02245.1.g00020.1.sm.mk, Zpz_sc02245.1.g00050.1.sm.mkhc, Zpz_sc02246.1.g00060.1.sm.mk, Zpz_sc02247.1.g00020.1.am.mk, Zpz_sc02250.1.g00060.1.am.mk, Zpz_sc02250.1.g00090.1.am.mk, Zpz_sc02256.1.g00100.1.sm.mkhc, Zpz_sc02257.1.g00040.1.sm.mk, Zpz_sc02258.1.g00050.1.am.mkhc, Zpz_sc02261.1.g00030.1.am.mk, Zpz_sc02264.1.g00010.1.am.mk, Zpz_sc02273.1.g00080.1.am.mk, Zpz_sc02276.1.g00020.1.sm.mk, Zpz_sc02289.1.g00050.1.am.mk, Zpz_sc02291.1.g00030.1.sm.mkhc,
Zpz_sc02291.1.g00060.1.sm.mkhc, Zpz_sc02292.1.g00020.1.am.mk, Zpz_sc02294.1.g00010.1.am.mk, Zpz_sc02303.1.g00070.1.am.mk, Zpz_sc02303.1.g00080.1.am.mk, Zpz_sc02304.1.g00030.1.sm.mk, Zpz_sc02313.1.g00030.1.am.mk, Zpz_sc02314.1.g00020.1.sm.mkhc, Zpz_sc02324.1.g00010.1.es.mkhc, Zpz_sc02336.1.g00020.1.sm.mkhc, Zpz_sc02345.1.g00050.1.sm.mkhc, Zpz_sc02348.1.g00070.1.am.mk, Zpz_sc02354.1.g00060.1.am.mkhc, Zpz_sc02354.1.g00090.1.sm.mk, Zpz_sc02356.1.g00040.1.am.mk, Zpz_sc02360.1.g00030.1.am.mk, Zpz_sc02362.1.g00140.1.sm.mk, Zpz_sc02364.1.g00070.1.sm.mkhc, Zpz_sc02367.1.g00030.1.am.mk, Zpz_sc02372.1.g00070.1.sm.mk, Zpz_sc02372.1.g00120.1.am.mkhc, Zpz_sc02374.1.g00040.1.am.mk, Zpz_sc02375.1.g00030.1.sm.mkhc, Zpz_sc02377.1.g00050.1.am.mk, Zpz_sc02379.1.g00070.1.am.mk,
Zpz_sc02380.1.g00030.1.am.mk, Zpz_sc02391.1.g00060.1.am.mk, Zpz_sc02393.1.g00050.1.sm.mkhc, Zpz_sc02401.1.g00120.1.am.mk, Zpz_sc02405.1.g00010.1.am.mk, Zpz_sc02416.1.g00050.1.sm.mkhc, Zpz_sc02420.1.g00080.1.am.mk, Zpz_sc02421.1.g00010.1.am.mk, Zpz_sc02426.1.g00040.1.sm.mkhc, Zpz_sc02427.1.g00010.1.sm.mkhc, Zpz_sc02438.1.g00030.1.am.mk, Zpz_sc02438.1.g00060.1.am.mk, Zpz_sc02442.1.g00080.1.am.mk, Zpz_sc02443.1.g00090.1.am.mk, Zpz_sc02451.1.g00040.1.sm.mkhc, Zpz_sc02456.1.g00100.1.am.mk, Zpz_sc02456.1.g00110.1.am.mk, Zpz_sc02456.1.g00120.1.am.mk, Zpz_sc02460.1.g00030.1.sm.mkhc, Zpz_sc02474.1.g00050.1.am.mk, Zpz_sc02487.1.g00110.1.sm.mkhc, Zpz_sc02489.1.g00040.1.am.mk, Zpz_sc02492.1.g00020.1.am.mk, Zpz_sc02498.1.g00110.1.sm.mk, Zpz_sc02504.1.g00010.1.am.mkhc,
Zpz_sc02507.1.g00050.1.am.mk, Zpz_sc02514.1.g00020.1.am.mk, Zpz_sc02517.1.g00020.1.am.mk, Zpz_sc02525.1.g00010.1.sm.mkhc, Zpz_sc02528.1.g00080.1.sm.mkhc, Zpz_sc02531.1.g00090.1.am.mk, Zpz_sc02531.1.g00100.1.am.mk, Zpz_sc02549.1.g00070.1.am.mk, Zpz_sc02551.1.g00030.1.sm.mkhc, Zpz_sc02557.1.g00110.1.sm.mkhc, Zpz_sc02562.1.g00040.1.am.mk, Zpz_sc02563.1.g00070.1.sm.mk, Zpz_sc02563.1.g00080.1.sm.mk, Zpz_sc02572.1.g00060.1.sm.mkhc, Zpz_sc02578.1.g00010.1.sm.mkhc, Zpz_sc02581.1.g00010.1.am.mk, Zpz_sc02581.1.g00050.1.am.mk, Zpz_sc02587.1.g00120.1.am.mkhc, Zpz_sc02618.1.g00080.1.am.mk, Zpz_sc02619.1.g00060.1.sm.mkhc, Zpz_sc02621.1.g00030.1.am.mk, Zpz_sc02629.1.g00020.1.am.mk, Zpz_sc02631.1.g00020.1.am.mk, Zpz_sc02633.1.g00080.1.am.mk, Zpz_sc02642.1.g00010.1.sm.mk,
Zpz_sc02642.1.g00040.1.am.mk, Zpz_sc02648.1.g00040.1.sm.mkhc, Zpz_sc02649.1.g00060.1.am.mkhc, Zpz_sc02656.1.g00090.1.am.mk, Zpz_sc02657.1.g00020.1.sm.mk, Zpz_sc02677.1.g00030.1.am.mkhc, Zpz_sc02681.1.g00040.1.am.mk, Zpz_sc02682.1.g00010.1.sm.mk, Zpz_sc02688.1.g00050.1.sm.mk, Zpz_sc02690.1.g00130.1.am.mk, Zpz_sc02693.1.g00020.1.am.mk, Zpz_sc02701.1.g00010.1.am.mk, Zpz_sc02709.1.g00020.1.am.mk, Zpz_sc02710.1.g00030.1.sm.mk, Zpz_sc02718.1.g00010.1.am.mk, Zpz_sc02718.1.g00070.1.am.mk, Zpz_sc02723.1.g00040.1.am.mk, Zpz_sc02730.1.g00100.1.am.mk, Zpz_sc02735.1.g00060.1.am.mk, Zpz_sc02742.1.g00020.1.am.mk, Zpz_sc02745.1.g00050.1.sm.mk, Zpz_sc02764.1.g00010.1.am.mk, Zpz_sc02764.1.g00020.1.am.mk, Zpz_sc02765.1.g00030.1.sm.mkhc, Zpz_sc02781.1.g00030.1.sm.mk,
Zpz_sc02781.1.g00050.1.am.mk, Zpz_sc02782.1.g00050.1.am.mk, Zpz_sc02784.1.g00040.1.am.mk, Zpz_sc02785.1.g00060.1.sm.mkhc, Zpz_sc02788.1.g00030.1.am.mk, Zpz_sc02801.1.g00020.1.sm.mkhc, Zpz_sc02804.1.g00020.1.am.mk, Zpz_sc02804.1.g00130.1.es.mkhc, Zpz_sc02807.1.g00020.1.am.mk, Zpz_sc02807.1.g00040.1.sm.mkhc, Zpz_sc02814.1.g00040.1.am.mk, Zpz_sc02824.1.g00030.1.am.mk, Zpz_sc02824.1.g00040.1.sm.mkhc, Zpz_sc02834.1.g00030.1.sm.mkhc, Zpz_sc02836.1.g00060.1.sm.mk, Zpz_sc02836.1.g00070.1.sm.mk, Zpz_sc02851.1.g00080.1.sm.mkhc, Zpz_sc02870.1.g00040.1.am.mk, Zpz_sc02870.1.g00060.1.sm.mk, Zpz_sc02874.1.g00070.1.sm.mkhc, Zpz_sc02886.1.g00030.1.am.mk, Zpz_sc02902.1.g00090.1.sm.mk, Zpz_sc02907.1.g00040.1.am.mk, Zpz_sc02909.1.g00040.1.am.mk, Zpz_sc02913.1.g00050.1.sm.mkhc,
Zpz_sc02915.1.g00020.1.sm.mk, Zpz_sc02915.1.g00040.1.am.mk, Zpz_sc02917.1.g00040.1.am.mkhc, Zpz_sc02918.1.g00070.1.sm.mkhc, Zpz_sc02924.1.g00100.1.am.mkhc, Zpz_sc02929.1.g00050.1.es.mkhc, Zpz_sc02932.1.g00080.1.sm.mk, Zpz_sc02932.1.g00150.1.am.mk, Zpz_sc02932.1.g00160.1.am.mk, Zpz_sc02935.1.g00020.1.am.mk, Zpz_sc02936.1.g00040.1.sm.mk, Zpz_sc02940.1.g00010.1.am.mk, Zpz_sc02943.1.g00080.1.am.mk, Zpz_sc02955.1.g00080.1.am.mk, Zpz_sc02956.1.g00040.1.am.mk, Zpz_sc02957.1.g00010.1.am.mk, Zpz_sc02961.1.g00030.1.sm.mkhc, Zpz_sc02964.1.g00070.1.sm.mk, Zpz_sc02977.1.g00070.1.am.mk, Zpz_sc02978.1.g00020.1.sm.mkhc, Zpz_sc02983.1.g00080.1.sm.mkhc, Zpz_sc03019.1.g00080.1.sm.mk, Zpz_sc03023.1.g00020.1.am.mkhc, Zpz_sc03026.1.g00040.1.sm.mkhc, Zpz_sc03028.1.g00080.1.am.mkhc,
Zpz_sc03042.1.g00010.1.am.mk, Zpz_sc03048.1.g00070.1.sm.mkhc, Zpz_sc03055.1.g00040.1.am.mk, Zpz_sc03056.1.g00120.1.sm.mkhc, Zpz_sc03061.1.g00050.1.am.mk, Zpz_sc03061.1.g00090.1.am.mk, Zpz_sc03067.1.g00090.1.am.mk, Zpz_sc03072.1.g00030.1.am.mkhc, Zpz_sc03080.1.g00030.1.es.mkhc, Zpz_sc03082.1.g00020.1.am.mk, Zpz_sc03086.1.g00060.1.am.mk, Zpz_sc03096.1.g00020.1.am.mk, Zpz_sc03098.1.g00030.1.am.mk, Zpz_sc03098.1.g00040.1.am.mkhc, Zpz_sc03116.1.g00010.1.am.mk, Zpz_sc03116.1.g00020.1.sm.mk, Zpz_sc03117.1.g00030.1.sm.mkhc, Zpz_sc03124.1.g00050.1.sm.mkhc, Zpz_sc03130.1.g00100.1.sm.mkhc, Zpz_sc03138.1.g00020.1.sm.mk, Zpz_sc03140.1.g00010.1.sm.mk, Zpz_sc03140.1.g00050.1.am.mk, Zpz_sc03141.1.g00050.1.am.mk, Zpz_sc03148.1.g00080.1.am.mk, Zpz_sc03167.1.g00040.1.am.mk,
Zpz_sc03174.1.g00060.1.am.mk, Zpz_sc03180.1.g00040.1.am.mk, Zpz_sc03186.1.g00010.1.am.mk, Zpz_sc03202.1.g00030.1.am.mk, Zpz_sc03206.1.g00040.1.am.mk, Zpz_sc03208.1.g00030.1.am.mk, Zpz_sc03212.1.g00020.1.es.mkhc, Zpz_sc03220.1.g00040.1.am.mk, Zpz_sc03227.1.g00010.1.am.mk, Zpz_sc03237.1.g00040.1.sm.mkhc, Zpz_sc03242.1.g00020.1.sm.mk, Zpz_sc03253.1.g00040.1.sm.mk, Zpz_sc03255.1.g00010.1.am.mk, Zpz_sc03280.1.g00040.1.am.mk, Zpz_sc03280.1.g00060.1.am.mk, Zpz_sc03280.1.g00070.1.sm.mk, Zpz_sc03288.1.g00020.1.am.mk, Zpz_sc03291.1.g00020.1.am.mk, Zpz_sc03291.1.g00050.1.am.mk, Zpz_sc03307.1.g00070.1.am.mk, Zpz_sc03320.1.g00010.1.am.mk, Zpz_sc03323.1.g00050.1.am.mk, Zpz_sc03326.1.g00020.1.sm.mk, Zpz_sc03328.1.g00080.1.am.mk, Zpz_sc03332.1.g00010.1.am.mk,
Zpz_sc03339.1.g00040.1.am.mk, Zpz_sc03339.1.g00050.1.am.mk, Zpz_sc03342.1.g00050.1.am.mk, Zpz_sc03361.1.g00030.1.es.mkhc, Zpz_sc03366.1.g00010.1.am.mk, Zpz_sc03377.1.g00020.1.sm.mk, Zpz_sc03378.1.g00050.1.am.mk, Zpz_sc03406.1.g00010.1.am.mk, Zpz_sc03410.1.g00020.1.sm.mk, Zpz_sc03410.1.g00030.1.am.mk, Zpz_sc03424.1.g00010.1.sm.mkhc, Zpz_sc03424.1.g00050.1.am.mk, Zpz_sc03446.1.g00050.1.am.mk, Zpz_sc03475.1.g00040.1.sm.mkhc, Zpz_sc03480.1.g00010.1.am.mk, Zpz_sc03480.1.g00020.1.sm.mk, Zpz_sc03486.1.g00050.1.sm.mkhc, Zpz_sc03488.1.g00040.1.am.mk, Zpz_sc03488.1.g00050.1.sm.mk, Zpz_sc03492.1.g00030.1.sm.mk, Zpz_sc03505.1.g00010.1.am.mk, Zpz_sc03526.1.g00090.1.am.mk, Zpz_sc03527.1.g00040.1.sm.mk, Zpz_sc03534.1.g00030.1.es.mkhc, Zpz_sc03542.1.g00070.1.am.mk,
Zpz_sc03552.1.g00020.1.am.mk, Zpz_sc03555.1.g00050.1.sm.mkhc, Zpz_sc03558.1.g00010.1.am.mk, Zpz_sc03577.1.g00020.1.sm.mk, Zpz_sc03578.1.g00020.1.am.mk, Zpz_sc03580.1.g00080.1.sm.mkhc, Zpz_sc03592.1.g00020.1.am.mk, Zpz_sc03599.1.g00010.1.am.mk, Zpz_sc03616.1.g00040.1.sm.mk, Zpz_sc03618.1.g00030.1.am.mk, Zpz_sc03621.1.g00020.1.sm.mk, Zpz_sc03624.1.g00020.1.sm.mk, Zpz_sc03632.1.g00010.1.sm.mkhc, Zpz_sc03658.1.g00020.1.am.mk, Zpz_sc03666.1.g00020.1.am.mk, Zpz_sc03666.1.g00030.1.am.mk, Zpz_sc03666.1.g00050.1.am.mk, Zpz_sc03682.1.g00050.1.am.mkhc, Zpz_sc03688.1.g00020.1.am.mk, Zpz_sc03692.1.g00050.1.am.mkhc, Zpz_sc03711.1.g00030.1.sm.mkhc, Zpz_sc03711.1.g00090.1.sm.mk, Zpz_sc03713.1.g00030.1.am.mk, Zpz_sc03722.1.g00040.1.am.mk, Zpz_sc03726.1.g00010.1.am.mk,
Zpz_sc03731.1.g00050.1.sm.mk, Zpz_sc03755.1.g00010.1.am.mk, Zpz_sc03756.1.g00030.1.am.mk, Zpz_sc03757.1.g00030.1.am.mk, Zpz_sc03760.1.g00030.1.sm.mk, Zpz_sc03770.1.g00040.1.am.mk, Zpz_sc03777.1.g00050.1.am.mk, Zpz_sc03777.1.g00060.1.am.mk, Zpz_sc03786.1.g00010.1.am.mk, Zpz_sc03800.1.g00020.1.am.mk, Zpz_sc03813.1.g00020.1.sm.mkhc, Zpz_sc03820.1.g00020.1.es.mkhc, Zpz_sc03829.1.g00010.1.sm.mk, Zpz_sc03832.1.g00030.1.am.mk, Zpz_sc03833.1.g00020.1.am.mkhc, Zpz_sc03834.1.g00020.1.sm.mkhc, Zpz_sc03840.1.g00020.1.am.mk, Zpz_sc03842.1.g00020.1.am.mk, Zpz_sc03851.1.g00050.1.sm.mk, Zpz_sc03852.1.g00030.1.sm.mk, Zpz_sc03852.1.g00040.1.sm.mk, Zpz_sc03857.1.g00020.1.am.mk, Zpz_sc03858.1.g00040.1.sm.mk, Zpz_sc03858.1.g00050.1.am.mk, Zpz_sc03869.1.g00020.1.am.mk,
Zpz_sc03880.1.g00010.1.am.mk, Zpz_sc03882.1.g00010.1.sm.mk, Zpz_sc03889.1.g00010.1.am.mk, Zpz_sc03893.1.g00040.1.sm.mkhc, Zpz_sc03899.1.g00020.1.am.mk, Zpz_sc03902.1.g00010.1.am.mk, Zpz_sc03920.1.g00010.1.am.mk, Zpz_sc03929.1.g00010.1.am.mk, Zpz_sc03970.1.g00060.1.am.mk, Zpz_sc03998.1.g00050.1.am.mk, Zpz_sc04031.1.g00010.1.am.mk, Zpz_sc04047.1.g00030.1.am.mk, Zpz_sc04053.1.g00010.1.sm.mk, Zpz_sc04059.1.g00020.1.sm.mk, Zpz_sc04062.1.g00010.1.sm.mkhc, Zpz_sc04080.1.g00030.1.sm.mk, Zpz_sc04084.1.g00050.1.am.mkhc, Zpz_sc04090.1.g00030.1.am.mk, Zpz_sc04107.1.g00030.1.am.mk, Zpz_sc04132.1.g00060.1.am.mk, Zpz_sc04144.1.g00050.1.sm.mk, Zpz_sc04151.1.g00020.1.sm.mk, Zpz_sc04157.1.g00030.1.am.mkhc, Zpz_sc04180.1.g00010.1.am.mk, Zpz_sc04213.1.g00020.1.am.mk,
Zpz_sc04215.1.g00010.1.am.mk, Zpz_sc04227.1.g00030.1.am.mk, Zpz_sc04229.1.g00010.1.am.mk, Zpz_sc04235.1.g00030.1.am.mk, Zpz_sc04252.1.g00010.1.am.mk, Zpz_sc04253.1.g00010.1.am.mk, Zpz_sc04305.1.g00010.1.am.mk, Zpz_sc04311.1.g00030.1.am.mk, Zpz_sc04314.1.g00030.1.am.mkhc, Zpz_sc04364.1.g00020.1.am.mk, Zpz_sc04417.1.g00020.1.am.mk, Zpz_sc04427.1.g00030.1.am.mkhc, Zpz_sc04433.1.g00010.1.am.mk, Zpz_sc04497.1.g00020.1.sm.mkhc, Zpz_sc04509.1.g00010.1.am.mk, Zpz_sc04511.1.g00030.1.sm.mkhc, Zpz_sc04523.1.g00010.1.am.mk, Zpz_sc04529.1.g00010.1.sm.mkhc, Zpz_sc04532.1.g00020.1.sm.mk, Zpz_sc04575.1.g00020.1.am.mk, Zpz_sc04583.1.g00010.1.am.mk, Zpz_sc04606.1.g00010.1.am.mk, Zpz_sc04606.1.g00020.1.am.mk, Zpz_sc04622.1.g00010.1.am.mk, Zpz_sc04630.1.g00020.1.am.mk,
Zpz_sc04651.1.g00010.1.am.mk, Zpz_sc04655.1.g00030.1.am.mk, Zpz_sc04705.1.g00010.1.am.mk, Zpz_sc04712.1.g00030.1.sm.mkhc, Zpz_sc04718.1.g00050.1.am.mk, Zpz_sc04720.1.g00010.1.am.mk, Zpz_sc04777.1.g00020.1.am.mk, Zpz_sc04785.1.g00010.1.sm.mkhc, Zpz_sc04811.1.g00010.1.sm.mk, Zpz_sc04828.1.g00010.1.am.mk, Zpz_sc04837.1.g00010.1.am.mk, Zpz_sc04837.1.g00020.1.am.mk, Zpz_sc04882.1.g00020.1.am.mk, Zpz_sc04892.1.g00020.1.am.mk, Zpz_sc04914.1.g00040.1.sm.mk, Zpz_sc04926.1.g00010.1.am.mk, Zpz_sc04952.1.g00030.1.am.mk, Zpz_sc04959.1.g00020.1.am.mk, Zpz_sc04994.1.g00040.1.am.mk, Zpz_sc05001.1.g00030.1.am.mk, Zpz_sc05004.1.g00010.1.am.mk, Zpz_sc05038.1.g00040.1.sm.mkhc, Zpz_sc05043.1.g00010.1.am.mk, Zpz_sc05048.1.g00010.1.am.mk, Zpz_sc05086.1.g00010.1.am.mk,
Zpz_sc05093.1.g00010.1.am.mk, Zpz_sc05093.1.g00020.1.sm.mkhc, Zpz_sc05129.1.g00020.1.am.mk, Zpz_sc05147.1.g00010.1.sm.mk, Zpz_sc05181.1.g00010.1.am.mk, Zpz_sc05240.1.g00010.1.am.mk, Zpz_sc05240.1.g00020.1.sm.mkhc, Zpz_sc05259.1.g00020.1.am.mk, Zpz_sc05283.1.g00010.1.am.mk, Zpz_sc05299.1.g00050.1.sm.mkhc, Zpz_sc05302.1.g00010.1.sm.mk, Zpz_sc05316.1.g00010.1.am.mk, Zpz_sc05328.1.g00010.1.am.mk, Zpz_sc05352.1.g00010.1.sm.mkhc, Zpz_sc05359.1.g00010.1.am.mkhc, Zpz_sc05378.1.g00040.1.sm.mk, Zpz_sc05379.1.g00030.1.am.mk, Zpz_sc05387.1.g00010.1.am.mk, Zpz_sc05405.1.g00010.1.am.mkhc, Zpz_sc05421.1.g00010.1.am.mk, Zpz_sc05493.1.g00010.1.am.mk, Zpz_sc05627.1.g00010.1.am.mk, Zpz_sc05629.1.g00010.1.am.mk, Zpz_sc05707.1.g00010.1.sm.mkhc, Zpz_sc05747.1.g00020.1.am.mk,
Zpz_sc05751.1.g00010.1.am.mk, Zpz_sc05769.1.g00010.1.am.mk, Zpz_sc05769.1.g00020.1.am.mk, Zpz_sc05801.1.g00020.1.sm.mk, Zpz_sc05824.1.g00010.1.sm.mk, Zpz_sc05832.1.g00010.1.am.mk, Zpz_sc05864.1.g00010.1.sm.mk, Zpz_sc05890.1.g00010.1.am.mk, Zpz_sc05890.1.g00020.1.sm.mk, Zpz_sc05902.1.g00020.1.am.mkhc, Zpz_sc05959.1.g00020.1.sm.mk, Zpz_sc06098.1.g00010.1.sm.mk, Zpz_sc06195.1.g00020.1.sm.mkhc, Zpz_sc06234.1.g00010.1.am.mk, Zpz_sc06243.1.g00020.1.sm.mk, Zpz_sc06317.1.g00010.1.am.mk, Zpz_sc06324.1.g00020.1.am.mk, Zpz_sc06406.1.g00010.1.am.mk, Zpz_sc06444.1.g00010.1.sm.mk, Zpz_sc06460.1.g00010.1.am.mk, Zpz_sc06513.1.g00030.1.sm.mk, Zpz_sc06561.1.g00010.1.sm.mk, Zpz_sc06573.1.g00010.1.am.mk, Zpz_sc06580.1.g00010.1.am.mk, Zpz_sc06585.1.g00010.1.am.mk,
Zpz_sc06589.1.g00010.1.am.mk, Zpz_sc06619.1.g00010.1.am.mk, Zpz_sc06664.1.g00010.1.sm.mk, Zpz_sc06694.1.g00010.1.am.mk, Zpz_sc06856.1.g00010.1.am.mk, Zpz_sc06917.1.g00020.1.am.mk, Zpz_sc07017.1.g00010.1.am.mk, Zpz_sc07019.1.g00010.1.sm.mk, Zpz_sc07043.1.g00010.1.am.mk, Zpz_sc07049.1.g00010.1.am.mk, Zpz_sc07113.1.g00010.1.am.mk, Zpz_sc07164.1.g00010.1.sm.mk, Zpz_sc07185.1.g00010.1.sm.mk, Zpz_sc07554.1.g00010.1.am.mk, Zpz_sc07586.1.g00010.1.sm.mk, Zpz_sc07762.1.g00010.1.am.mk, Zpz_sc07867.1.g00010.1.sm.mk, Zpz_sc07960.1.g00010.1.am.mk, Zpz_sc07988.1.g00010.1.sm.mk, Zpz_sc08080.1.g00010.1.sm.mk, Zpz_sc08171.1.g00010.1.am.mk, Zpz_sc08172.1.g00010.1.sm.mk, Zpz_sc08467.1.g00010.1.am.mk, Zpz_sc08614.1.g00010.1.am.mk, Zpz_sc09074.1.g00010.1.sm.mk,
Zpz_sc09077.1.g00010.1.am.mk, Zpz_sc09411.1.g00010.1.sm.mk, Zpz_sc10090.1.g00010.1.am.mk, Zpz_sc10407.1.g00010.1.am.mk, Zpz_sc11335.1.g00010.1.am.mk

Regulon: Zpz_sc01822.1.g00030.1.am.mk targets
